IMP biosynthesis via salvage pathway in Amaricoccus macauensis

Class: Purine metabolism. Proteins placed by automatic annotation (unreviewed entries).

Sub-pathway: IMP from hypoxanthine
Step 1 of 1: hypoxanthine phosphoribosyltransferase (EC 2.4.2.8). Genes: HNP73_003288 (A0A840SW14)
  IMP + diphosphate = hypoxanthine + 5-phospho-alpha-D-ribose 1-diphosphate [RHEA:17973]
  GMP + diphosphate = guanine + 5-phospho-alpha-D-ribose 1-diphosphate [RHEA:25424]
